Organism: Chlamydomonas reinhardtii
Source: MapMan bin assignment (MapMan 3, JGI v5.5)

Genes assigned to this bin (2):
- CHLRE_01g019850v5 (uncharacterized protein)
- CHLRE_03g201100v5 (uncharacterized protein)

MapMan bin: protein > degradation > AAA type;protein > degradation > metalloprotease
Parent bin: protein > degradation > AAA type;protein > degradation
